# Benzoate degradation - Syntrophotalea acetylenivorans
KEGG pathway pef00362
Organism: Syntrophotalea acetylenivorans (Prokaryotes > Bacteria > Thermodesulfobacteriota > Syntrophotalea)
Projected from a reference pathway through KEGG orthologs, so not all of it need apply to this organism.
Class: Metabolism > Xenobiotics biodegradation and metabolism

## Reactions
4-Hydroxy-2-oxopentanoate => Acetaldehyde + Pyruvate. Acetaldehyde + Pyruvate <=> 4-Hydroxy-2-oxopentanoate (R00750, EC 4.1.3.39). Catalysed by 4-hydroxy 2-oxovalerate aldolase: A7E78_12080.
2-Hydroxymuconate <=> gamma-Oxalocrotonate (R03966, EC 5.3.2.6). Catalysed by 4-oxalocrotonate tautomerase: A7E78_10020.
2-Carboxy-2,5-dihydro-5-oxofuran-2-acetate <=> 2-Oxo-2,3-dihydrofuran-5-acetate. 2-Carboxy-2,5-dihydro-5-oxofuran-2-acetate <=> 2-Oxo-2,3-dihydrofuran-5-acetate + CO2 (R03470, EC 4.1.1.44). Catalysed by 4-carboxymuconolactone decarboxylase: A7E78_07060.
Acetoacetyl-CoA => Acetyl-CoA. 2 Acetyl-CoA <=> CoA + Acetoacetyl-CoA (R00238, EC 2.3.1.9). Catalysed by acetyl-CoA C-acetyltransferase: A7E78_06395.
